Protein pupylation in Streptomyces puniciscabiei

Class: Protein modification. Proteins placed by automatic annotation (unreviewed entries).

Other members. Genes: pafA (FB563_5331, A0A542UMB9)
